# Galactose metabolism - Prescottella soli
KEGG pathway psow00052
Organism: Prescottella soli (Prokaryotes > Bacteria > Actinomycetota > Prescottella)
Projected from a reference pathway through KEGG orthologs, so not all of it need apply to this organism.
Only part of this genome's gene assignments is listed here.
Class: Metabolism > Carbohydrate metabolism

[Galactose degradation, Leloir pathway, galactose => alpha-D-glucose-1P (module M00632, complete in this genome)]
1. D-Galactose => alpha-D-Galactose. Reaction R10619.
2. alpha-D-Galactose => alpha-D-Galactose 1-phosphate. ATP + alpha-D-Galactose <=> ADP + alpha-D-Galactose 1-phosphate (R01092, EC 2.7.1.6). Catalysed by galactokinase: galK (ABI214_18105).
3. alpha-D-Galactose 1-phosphate + UDP-glucose <=> UDP-alpha-D-galactose + D-Glucose 1-phosphate. UDP-glucose + alpha-D-Galactose 1-phosphate <=> D-Glucose 1-phosphate + UDP-alpha-D-galactose (R00955, EC 2.7.7.12). Catalysed by UDPglucose--hexose-1-phosphate uridylyltransferase: galT (ABI214_18100).
4. UDP-alpha-D-galactose <=> UDP-glucose. UDP-glucose <=> UDP-alpha-D-galactose (R00291, EC 5.1.3.2). Catalysed by UDP-glucose 4-epimerase: galE (ABI214_03815).

[Further reactions]
alpha-D-Glucose <=> alpha-D-Glucose 6-phosphate. ATP + alpha-D-Glucose <=> ADP + alpha-D-Glucose 6-phosphate (R01786, EC 2.7.1.2). Catalysed by glucokinase: ABI214_24565.
Sucrose => D-Glucose + D-Fructose. Sucrose + H2O <=> D-Fructose + D-Glucose (R00801, EC 3.2.1.20). Catalysed by alpha-glucosidase: ABI214_23385.
D-Glucose 1-phosphate <=> alpha-D-Glucose 6-phosphate (R00959, EC 5.4.2.2). Catalysed by phosphoglucomutase: pgm (ABI214_22210).

[Modules complete in this genome]
Galactose degradation, Leloir pathway, galactose => alpha-D-glucose-1P (M00632)
UDP-Gal biosynthesis, Gal => UDP-Gal (M00554)
UDP-Galf biosynthesis, UDP-Glc => UDP-Galf (M01004)
